# Pathways in cancer - Cricetulus griseus (Chinese hamster) (part 2 of 2)
KEGG pathway cge05200
Organism: Cricetulus griseus (Chinese hamster) (Eukaryotes > Animals > Mammals > Rodents)
The steps and any description are KEGG's general ones. This genome's genes are matched to them by orthology.

Genes
* Prkcb (100760922): protein kinase C beta type isoform X2 [K19662; EC 2.7.11.13]
* Prkcg (100762950): protein kinase C gamma type isoform X2 [K19663; EC 2.7.11.13]
* Il2 (100755773): interleukin-2 [K05429]
* Il4 (100755642): interleukin-4 [K05430]
* Il5 (100755060): interleukin-5 [K05428]
* Il6 (100689186): interleukin-6 [K05405]
* Il7 (100756443): interleukin-7 isoform X1 [K05431]
* Il12a (100760602): interleukin-12 subunit alpha [K05406]
* Il12b (100764758): interleukin-12 subunit beta [K05425]
* Il13 (100762597): interleukin-13 [K05435]
* Il15 (100772160): interleukin-15 isoform X1 [K05433]
* Il23a (100765061): interleukin-23 subunit alpha [K05426]
* Epo (100753960): erythropoietin isoform X1 [K05437]
* 100760028: interferon alpha-12 [K05414]
* 100760616: interferon alpha-9 isoform X2 [K05414]
* 100760323: interferon alpha-12 [K05414]
* 100762064: interferon alpha-12 [K05414]
* 100762655: interferon alpha-9 [K05414]
* 100763520: interferon alpha-3 [K05414]
* 100765269: interferon alpha-9 [K05414]
* 100765849: interferon alpha-12 [K05414]
* 100766144: interferon alpha-12 [K05414]
* 100766726: interferon alpha-12 [K05414]
* 100759741: interferon alpha-12 [K05414]
* 100750635: interferon alpha-12 [K05414]
* 100750928: interferon alpha-2-like [K05414]
* 100751221: interferon alpha-12 [K05414]
* 100769352: interferon alpha-12 [K05414]
* 100769640: interferon alpha-9 [K05414]
* Ifng (100768486): interferon gamma isoform X2 [K04687]
* Il2ra (100764797): interleukin-2 receptor subunit alpha [K05068]
* 113832088: interleukin-2 receptor subunit beta-like isoform X2 [K05069]
* Il2rg (100756284): cytokine receptor common subunit gamma [K05070]
* 113838537: Unknown interleukin-3 receptor subunit alpha-like [K04737]
* Il4r (100762840): interleukin-4 receptor subunit alpha isoform X1 [K05071]
* 113831896: cytokine receptor common subunit beta isoform X1 [K04738]
* Csf2rb (100764512): cytokine receptor common subunit beta isoform X2 [K04738]
* Il5ra (100762117): interleukin-5 receptor subunit alpha [K05067]
* Il6r (100750971): interleukin-6 receptor subunit alpha isoform X3 [K05055]
* Il6st (100767181): interleukin-6 receptor subunit beta isoform X1 [K05060]
* Il7r (100757700): interleukin-7 receptor subunit alpha [K05072]
* Il12rb1 (100763378): interleukin-12 receptor subunit beta-1 isoform X3 [K05063]
* Il12rb2 (100758602): interleukin-12 receptor subunit beta-2 isoform X1 [K05064]
* Il13ra1 (100771375): interleukin-13 receptor subunit alpha-1 isoform X2 [K05076]
* Il15ra (100755321): interleukin-15 receptor subunit alpha isoform X1 [K05074]
* Il23r (100758310): interleukin-23 receptor [K05065]
* Epor (100769376): erythropoietin receptor isoform X2 [K05079]
* Ifnar1 (100768581): interferon alpha/beta receptor 1 isoform X2 [K05130]
* 100768006: interferon alpha/beta receptor 2 isoform X4 [K05131]
* Ifngr1 (100772793): interferon gamma receptor 1 [K05132]
* Ifngr2 (100768877): interferon gamma receptor 2 isoform X3 [K05133]
* Eml4 (100764725): echinoderm microtubule-associated protein-like 4 isoform X3 [K15420]
* Alk (100760366): ALK tyrosine kinase receptor isoform X2 [K05119; EC 2.7.10.1]
* Rasgrp1 (100762037): RAS guanyl-releasing protein 1 isoform X2 [K04350]
* Rasgrp2 (100757059): RAS guanyl-releasing protein 2 [K12361]
* Rasgrp3 (100764463): ras guanyl-releasing protein 3 isoform X2 [K12362]
* Rasgrp4 (100765723): RAS guanyl-releasing protein 4 isoform X2 [K12363]
* Jak1 (100754824): tyrosine-protein kinase JAK1 isoform X1 [K11217; EC 2.7.10.2]
* Jak2 (100769337): tyrosine-protein kinase JAK2 [K04447; EC 2.7.10.2]
* Jak3 (100773497): tyrosine-protein kinase JAK3 isoform X2 [K11218; EC 2.7.10.2]
* Stat3 (100755865): signal transducer and activator of transcription 3 isoform X9 [K04692]
* Stat1 (100755609): signal transducer and activator of transcription 1-alpha/beta isoform X1 [K11220]
* Stat2 (100764772): signal transducer and activator of transcription 2 isoform X1 [K11221]
* 100769249: signal transducer and activator of transcription 4 isoform X3 [K11222]
* Stat6 (100753838): signal transducer and activator of transcription 6 isoform X1 [K11225]
* Vegfa (100755957): LOW QUALITY PROTEIN: vascular endothelial growth factor A isoform X2 [K05448]
* Vegfb (100759545): vascular endothelial growth factor B isoform X2 [K16858]
* Pgf (100754799): placenta growth factor [K16859]
* Vegfd (100773421): vascular endothelial growth factor D isoform X1 [K05449]
* Vegfc (100753419): vascular endothelial growth factor C isoform X1 [K05449]
* Tgfa (100754730): LOW QUALITY PROTEIN: protransforming growth factor alpha isoform X2 [K08774]
* Egf (100763146): pro-epidermal growth factor isoform X2 [K04357]
* Egfr (100774580): epidermal growth factor receptor isoform X1 [K04361; EC 2.7.10.1]
* Erbb2 (100759983): receptor tyrosine-protein kinase erbB-2 isoform X1 [K05083; EC 2.7.10.1]
* Pdgfa (100771503): platelet-derived growth factor subunit A isoform X2 [K04359]
* Pdgfb (100774990): platelet-derived growth factor subunit B isoform X2 [K17386]
* Pdgfra (100760258): platelet-derived growth factor receptor alpha precursor [K04363; EC 2.7.10.1]
* Pdgfrb (100764374): platelet-derived growth factor receptor beta isoform X2 [K05089; EC 2.7.10.1]
* Igf1 (100751642): insulin-like growth factor I isoform X1 [K05459]
* Igf2 (100762359): LOW QUALITY PROTEIN: insulin-like growth factor II isoform X2 [K13769]
* Igf1r (100768531): insulin-like growth factor 1 receptor isoform X2 [K05087; EC 2.7.10.1]
* Kitlg (100752139): kit ligand isoform X1 [K05461]
* Kit (100751027): mast/stem cell growth factor receptor Kit isoform X3 [K05091; EC 2.7.10.1]
* Flt3lg (100773162): fms-related tyrosine kinase 3 ligand isoform X1 [K05454]
* Flt3 (100761902): receptor-type tyrosine-protein kinase FLT3 isoform X2 [K05092; EC 2.7.10.1]
* Hgf (100764472): hepatocyte growth factor isoform X1 [K05460]
* Met (100751933): hepatocyte growth factor receptor isoform X1 [K05099; EC 2.7.10.1]
* Fgf1 (100764257): fibroblast growth factor 1 isoform X1 [K18496]
* Fgf2 (100757429): fibroblast growth factor 2 isoform X2 [K18497]
* Fgf17 (100764611): fibroblast growth factor 17 isoform X1 [K04358]
* Fgf6 (100772115): fibroblast growth factor 6 [K04358]
* Fgf22 (103160353): fibroblast growth factor 22 isoform X2 [K04358]
* Fgf4 (100758023): fibroblast growth factor 4 isoform X2 [K04358]
* Fgf20 (100773578): fibroblast growth factor 20 [K04358]
* Fgf9 (100759509): fibroblast growth factor 9 [K04358]
* Fgf7 (100761599): fibroblast growth factor 7 [K04358]
* Fgf8 (100750999): fibroblast growth factor 8 isoform X2 [K04358]
* Fgf3 (100757734): fibroblast growth factor 3 isoform X2 [K04358]
* Fgf10 (100751051): fibroblast growth factor 10 [K04358]
* Fgf16 (100767099): fibroblast growth factor 16 isoform X2 [K04358]
* Fgf5 (100763237): fibroblast growth factor 5 [K04358]
* 100761504: fibroblast growth factor 18 isoform X2 [K04358]
* Fgf19 (100758307): fibroblast growth factor 19 isoform X2 [K22603]
* Fgf21 (100757339): fibroblast growth factor 21 [K22429]
* Fgf23 (100763837): fibroblast growth factor 23 [K22428]
* Fgfr1 (100773586): fibroblast growth factor receptor 1 isoform X1 [K04362; EC 2.7.10.1]
* Fgfr2 (100763455): fibroblast growth factor receptor 2 isoform X4 [K05093; EC 2.7.10.1]
* Fgfr3 (100764560): fibroblast growth factor receptor 3 isoform X1 [K05094; EC 2.7.10.1]
* Fgfr4 (100765320): fibroblast growth factor receptor 4 [K05095; EC 2.7.10.1]
* Grb2 (100769627): growth factor receptor-bound protein 2 isoform X1 [K04364]
* Sos1 (100757521): son of sevenless homolog 1 isoform X2 [K03099]
* Sos2 (100769325): son of sevenless homolog 2 isoform X3 [K03099]
* Hras (100773737): GTPase HRas isoform X2 [K02833]
* Kras (100763178): GTPase KRas isoform X4 [K07827]
* 113839127: Unknown GTPase KRas-like [K07827]
* 113837935: Unknown GTPase KRas-like isoform X2 [K07827]
* 113837956: Unknown GTPase KRas-like [K07827]
* 113838653: Unknown GTPase KRas-like isoform X2 [K07827]
* 113838692: Unknown GTPase KRas-like [K07827]
* 113838722: Unknown GTPase KRas-like isoform X1 [K07827]
* 113838818: Unknown GTPase KRas-like [K07827]
* 113837633: Unknown GTPase KRas-like isoform X1 [K07827]
* 113838146: Unknown GTPase KRas-like isoform X1 [K07827]
* 113838876: Unknown GTPase KRas-like [K07827]
* 113838228: Unknown GTPase KRas-like isoform X1 [K07827]
* 113839011: Unknown GTPase KRas-like [K07827]
* 100771078: Unknown GTPase KRas-like isoform X2 [K07827]
* 113837960: Unknown GTPase KRas-like [K07827]
* 113838098: Unknown GTPase KRas-like [K07827]
* 113838326: Unknown GTPase KRas-like [K07827]
* 113838417: Unknown GTPase KRas-like isoform X1 [K07827]
* 113838488: Unknown GTPase KRas-like [K07827]
* 113838583: Unknown GTPase KRas-like isoform X1 [K07827]
* 113838676: Unknown GTPase KRas-like [K07827]
* 113838679: Unknown GTPase KRas-like isoform X1 [K07827]
* 113838746: Unknown GTPase KRas-like [K07827]
* 113838796: Unknown GTPase KRas-like isoform X1 [K07827]
* 113838871: Unknown GTPase KRas-like [K07827]
* 113838872: Unknown GTPase KRas-like [K07827]
* 113838892: Unknown GTPase KRas-like [K07827]
* 113838898: Unknown GTPase KRas-like [K07827]
* 113838914: Unknown GTPase KRas-like [K07827]
* 113838921: Unknown GTPase KRas-like [K07827]
* 113838942: Unknown GTPase KRas-like isoform X1 [K07827]
* 113838943: Unknown GTPase KRas-like isoform X1 [K07827]
* 113839007: Unknown GTPase HRas-like isoform X1 [K07827]
* 118239746: Unknown GTPase KRas-like isoform X1 [K07827]
* 118239767: Unknown GTPase KRas-like isoform X1 [K07827]
* 118239768: Unknown GTPase KRas-like [K07827]
* 118239770: Unknown GTPase KRas-like [K07827]
* 118239801: Unknown GTPase KRas-like [K07827]
* 118239825: Unknown GTPase KRas-like isoform X1 [K07827]
* Nras (100757614): GTPase NRas [K07828]
* Araf (100751432): serine/threonine-protein kinase A-Raf isoform X5 [K08845; EC 2.7.11.1]
* Braf (100771486): LOW QUALITY PROTEIN: serine/threonine-protein kinase B-raf isoform X6 [K04365; EC 2.7.11.1]
* Raf1 (100769018): RAF proto-oncogene serine/threonine-protein kinase [K04366; EC 2.7.11.1]
* Map2k1 (100689403): dual specificity mitogen-activated protein kinase kinase 1 [K04368; EC 2.7.12.2]
* 113835540: dual specificity mitogen-activated protein kinase kinase 1-like isoform X1 [K04368; EC 2.7.12.2]
* 103158537: Unknown dual specificity mitogen-activated protein kinase kinase 1-like isoform X2 [K04368; EC 2.7.12.2]
* Map2k2 (100774204): dual specificity mitogen-activated protein kinase kinase 2 isoform X2 [K04369; EC 2.7.12.2]
* Mapk1 (100759514): mitogen-activated protein kinase 1 isoform X2 [K04371; EC 2.7.11.24]
* Mapk3 (100753149): mitogen-activated protein kinase 3 isoform X2 [K04371; EC 2.7.11.24]
* 113834001: transcription factor AP-1 [K04448]
* Fos (100689418): proto-oncogene c-Fos [K04379]
* Ets1 (100767456): protein C-ets-1 isoform X2 [K02678]
* 100754854: interstitial collagenase A [K01388; EC 3.4.24.7]
* Mmp2 (100774744): 72 kDa type IV collagenase [K01398; EC 3.4.24.24]
* Mmp9 (100770707): matrix metalloproteinase-9 [K01403; EC 3.4.24.35]
* Cdk4 (100760122): cyclin-dependent kinase 4 [K02089; EC 2.7.11.22]
* Rps6ka5 (100753249): ribosomal protein S6 kinase alpha-5 isoform X4 [K04445; EC 2.7.11.1]
* Ret (100772741): proto-oncogene tyrosine-protein kinase receptor Ret isoform X2 [K05126; EC 2.7.10.1]
* Ccdc6 (100761094): coiled-coil domain-containing protein 6 isoform X2 [K09288]
* Ncoa4 (100756488): nuclear receptor coactivator 4 [K09289]
* Ntrk1 (100751271): high affinity nerve growth factor receptor isoform X1 [K03176; EC 2.7.10.1]
* Tpm3 (100763482): tropomyosin alpha-3 chain isoform X1 [K09290]
* 103164511: tropomyosin alpha-3 chain isoform X2 [K09290]
* 113833120: tropomyosin alpha-3 chain-like isoform X2 [K09290]
* Tpr (100753776): nucleoprotein TPR isoform X2 [K09291]
* Tfg (100757801): protein TFG isoform X5 [K09292]
* 100769756: ras association domain-containing protein 1 isoform X2 [K09850]
* Rassf5 (100758747): ras association domain-containing protein 5 isoform X3 [K08015]
* Stk4 (100757702): serine/threonine-protein kinase 4 isoform X1 [K04411]
* Dapk3 (100773624): death-associated protein kinase 3 isoform X5 [K08803; EC 2.7.11.1]
* Dapk1 (100766355): death-associated protein kinase 1 isoform X2 [K08803; EC 2.7.11.1]
* Dapk2 (100773012): death-associated protein kinase 2 [K08803; EC 2.7.11.1]
* Plcg1 (100769697): 1-phosphatidylinositol 4,5-bisphosphate phosphodiesterase gamma-1 isoform X2 [K01116; EC 3.1.4.11]
* Plcg2 (100752475): 1-phosphatidylinositol 4,5-bisphosphate phosphodiesterase gamma-2 [K05859; EC 3.1.4.11]
* Elk1 (100763890): ETS domain-containing protein Elk-1 [K04375]
* Calml3 (100766751): calmodulin-like protein 3 [K02183]
* Calml5 (100767046): calmodulin-like protein 5 isoform X1 [K02183]
* Calm3 (100762749): calmodulin-3 isoform X2 [K02183]
* Calm2 (100765281): calmodulin-2 isoform X2 [K02183]
* Calm1 (100771772): calmodulin-1 isoform X2 [K02183]
* Calml4 (100757500): LOW QUALITY PROTEIN: calmodulin-like protein 4 [K02183]
* 100751814: calmodulin-like isoform X2 [K02183]
* Camk2b (100769205): calcium/calmodulin-dependent protein kinase type II subunit beta isoform X2 [K04515; EC 2.7.11.17]
* Camk2g (100763272): calcium/calmodulin-dependent protein kinase type II subunit gamma isoform X2 [K04515; EC 2.7.11.17]
* 100752268: calcium/calmodulin-dependent protein kinase type II subunit delta isoform X4 [K04515; EC 2.7.11.17]
* Camk2a (100765253): calcium/calmodulin-dependent protein kinase type II subunit alpha isoform X3 [K04515; EC 2.7.11.17]
* Ralgds (100771841): ral guanine nucleotide dissociation stimulator isoform X2 [K08732]
* Rala (100769632): ras-related protein Ral-A [K07834]
* 100769446: LOW QUALITY PROTEIN: ras-related protein Ral-A-like [K07834]
* Ralb (100757867): ras-related protein Ral-B [K07835]
* Ralbp1 (100756078): ralA-binding protein 1 [K08773]
* Cdc42 (100765433): cell division control protein 42 homolog [K04393]
* Rac1 (100756792): ras-related C3 botulinum toxin substrate 1 isoform X1 [K04392]
* 113837706: ras-related C3 botulinum toxin substrate 1-like [K04392]
* 100767225: ras-related C3 botulinum toxin substrate 2 isoform X2 [K07860]
* Rac3 (100757479): ras-related C3 botulinum toxin substrate 3 isoform X2 [K07861]
* Pld2 (100752582): phospholipase D2 isoform X4 [K01115; EC 3.1.4.4]
* Pld1 (100689404): phospholipase D1 [K01115; EC 3.1.4.4]
* Mapk8 (100771734): mitogen-activated protein kinase 8 isoform X1 [K04440; EC 2.7.11.24]
* 100754361: mitogen-activated protein kinase 10 isoform X5 [K04440; EC 2.7.11.24]
* Mapk9 (100764964): mitogen-activated protein kinase 9 isoform X1 [K04440; EC 2.7.11.24]
* Pax8 (100758326): paired box protein Pax-8 isoform X2 [K09293]
* Pparg (100689245): peroxisome proliferator-activated receptor gamma [K08530]
* Rxra (100768377): retinoic acid receptor RXR-alpha isoform X2 [K08524]
* Rxrb (100759059): LOW QUALITY PROTEIN: retinoic acid receptor RXR-beta isoform X2 [K08525]
* Rxrg (100759819): retinoic acid receptor RXR-gamma [K08526]
* Rarb (100768698): retinoic acid receptor beta isoform X2 [K08528]
* Esr1 (100768474): estrogen receptor isoform X2 [K08550]
* Esr2 (100763291): estrogen receptor beta isoform X2 [K08551]
* Ncoa1 (100755152): nuclear receptor coactivator 1 isoform X1 [K09101; EC 2.3.1.48]
* Ncoa3 (100774568): nuclear receptor coactivator 3 isoform X1 [K11256; EC 2.3.1.48]
* Sp1 (100767199): transcription factor Sp1 isoform X3 [K04684]
* Ppard (100755002): peroxisome proliferator-activated receptor delta [K04504]
* Jup (100760007): junction plakoglobin [K10056]
* Zbtb16 (100769421): zinc finger and BTB domain-containing protein 16 isoform X2 [K10055]
* Rara (100771910): retinoic acid receptor alpha isoform X1 [K08527]
* Ccna2 (100759649): cyclin-A2 isoform X2 [K06627]
* Ccna1 (100769969): cyclin-A1 isoform X2 [K06627]
* Pml (100757598): protein PML isoform X1 [K10054; EC 2.3.2.-]
* Runx1 (100758283): runt-related transcription factor 1 isoform X5 [K08367]
* Runx1t1 (100768348): LOW QUALITY PROTEIN: protein CBFA2T1 isoform X2 [K10053]
* Spi1 (100763362): transcription factor PU.1 isoform X4 [K09438]
* 113837181: CCAAT/enhancer-binding protein alpha [K09055]
* 113833669: granulocyte-macrophage colony-stimulating factor receptor subunit alpha-like [K05066]
* Csf3r (100760185): granulocyte colony-stimulating factor receptor [K05061]
* Csf1r (100763221): macrophage colony-stimulating factor 1 receptor [K05090; EC 2.7.10.1]
* 100764983: tumor suppressor ARF isoform X2 [K06621]
* E2f1 (100758556): LOW QUALITY PROTEIN: transcription factor E2F1 isoform X2 [K17454]
* E2f2 (100754522): transcription factor E2F2 isoform X2 [K09389]
* E2f3 (100754647): transcription factor E2F3 isoform X1 [K06620]
* Max (100752515): protein max isoform X2 [K04453]
* Zbtb17 (100754046): zinc finger and BTB domain-containing protein 17 isoform X2 [K10500]
* 113833995: cyclin-dependent kinase 4 inhibitor B [K04685]
* Cdk6 (100764515): cyclin-dependent kinase 6 isoform X2 [K02091; EC 2.7.11.22]
* Ccnd2 (100771544): G1/S-specific cyclin-D2 [K10151]
* Ccnd3 (100766025): G1/S-specific cyclin-D3 isoform X1 [K10152]
* 100760892: cyclin-dependent kinases regulatory subunit 1 [K02219]
* Cks2 (100760104): cyclin-dependent kinases regulatory subunit 2 isoform X2 [K02219]
* 100771339: LOW QUALITY PROTEIN: cyclin-dependent kinases regulatory subunit 2-like [K02219]
* 118237705: cyclin-dependent kinases regulatory subunit 1 isoform X2 [K02219]
* Skp1 (100757677): S-phase kinase-associated protein 1 [K03094]
* Cul1 (100757763): cullin-1 [K03347]
* Rbx1 (100762556): E3 ubiquitin-protein ligase RBX1 [K03868; EC 2.3.2.32]
* Skp2 (100771396): S-phase kinase-associated protein 2 isoform X1 [K03875]
* Cdk2 (100689039): cyclin-dependent kinase 2 [K02206; EC 2.7.11.22]
* Ccne2 (100760464): G1/S-specific cyclin-E2 isoform X3 [K06626]
* Ccne1 (100753358): G1/S-specific cyclin-E1 isoform X2 [K06626]
* Rb1 (100752928): LOW QUALITY PROTEIN: retinoblastoma-associated protein isoform X2 [K06618]
* Gadd45a (103159266): growth arrest and DNA damage-inducible protein GADD45 alpha isoform X2 [K04402]
* Gadd45g (100759228): growth arrest and DNA damage-inducible protein GADD45 gamma [K04402]
* Gadd45b (100766127): growth arrest and DNA damage-inducible protein GADD45 beta [K04402]
* Bax (100689032): apoptosis regulator BAX [K02159]
* Bak1 (100689368): bcl-2 homologous antagonist/killer [K14021]
* Ddb2 (100756705): LOW QUALITY PROTEIN: DNA damage-binding protein 2 [K10140]
* Polk (100758099): DNA polymerase kappa isoform X3 [K03511; EC 2.7.7.7]
* Tert (100774541): telomerase reverse transcriptase isoform X4 [K11126; EC 2.7.7.49]
* Mitf (100754846): microphthalmia-associated transcription factor isoform X1 [K09455]
* Tgfb1 (100773359): transforming growth factor beta-1 proprotein isoform X2 [K13375]
* Tgfb2 (100774918): transforming growth factor beta-2 proprotein isoform X1 [K13376]
* Tgfb3 (100756831): transforming growth factor beta-3 proprotein isoform X1 [K13377]
* Tgfbr1 (100772727): TGF-beta receptor type-1 isoform X3 [K04674; EC 2.7.11.30]
* Tgfbr2 (100773953): TGF-beta receptor type-2 isoform X1 [K04388; EC 2.7.11.30]
* Smad2 (100771578): mothers against decapentaplegic homolog 2 isoform X1 [K04500]
* Smad3 (100759220): mothers against decapentaplegic homolog 3 isoform X3 [K23605]
* Smad4 (100770737): mothers against decapentaplegic homolog 4 isoform X2 [K04501]
* Mecom (100768628): histone-lysine N-methyltransferase MECOM isoform X1 [K04462; EC 2.1.1.367]
* Ctbp2 (100769412): C-terminal-binding protein 2 isoform X1 [K04496; EC 1.1.1.428]
* Ctbp1 (100766703): C-terminal-binding protein 1 isoform X4 [K04496; EC 1.1.1.428]
* 100762805: LOW QUALITY PROTEIN: C-terminal-binding protein 2-like [K04496; EC 1.1.1.428]
* Hdac2 (100764557): histone deacetylase 2 isoform X2 [K06067; EC 3.5.1.98]
* Hdac1 (100752721): histone deacetylase 1 [K06067; EC 3.5.1.98]
* 100761556: histone deacetylase 1-like [K06067; EC 3.5.1.98]
* Mlh1 (100769879): DNA mismatch repair protein Mlh1 isoform X1 [K08734]
* Msh2 (100768127): DNA mismatch repair protein Msh2 isoform X2 [K08735]
* Msh3 (100762943): DNA mismatch repair protein Msh3 isoform X3 [K08736]
* Msh6 (100771087): DNA mismatch repair protein Msh6 isoform X2 [K08737]
* Brca2 (100689197): LOW QUALITY PROTEIN: breast cancer type 2 susceptibility protein isoform X7 [K08775]
* Rad51 (100689324): DNA repair protein RAD51 homolog 1 [K04482]
* Faslg (100773293): tumor necrosis factor ligand superfamily member 6 isoform X1 [K04389]
* Fas (100762537): tumor necrosis factor receptor superfamily member 6 isoform X1 [K04390]
* Fadd (100774599): FAS-associated death domain protein isoform X1 [K02373]
* Casp8 (100689369): caspase-8 [K04398; EC 3.4.22.61]
* Bid (100754606): BH3-interacting domain death agonist [K04726]
* Pmaip1 (100755393): phorbol-12-myristate-13-acetate-induced protein 1 isoform X2 [K10131]
* Bbc3 (103164214): bcl-2-binding component 3 isoform X2 [K10132]
* Bcl2l11 (100771754): bcl-2-like protein 11 isoform X2 [K16341]
* 107977792: cytochrome c-like [K08738]
* 103160806: cytochrome c-like [K08738]
* 100757098: cytochrome c, somatic [K08738]
* 100764460: cytochrome c, testis-specific [K08738]
* 100773626: cytochrome c, somatic [K08738]
* 100754043: cytochrome c, somatic [K08738]
* 100768478: cytochrome c [K08738]
* 103164112: cytochrome c-like [K08738]
* 100751857: cytochrome c, somatic-like [K08738]
* 100758500: apoptotic protease-activating factor 1 isoform X4 [K02084]
* Casp7 (100766857): caspase-7 isoform X1 [K04397; EC 3.4.22.60]
* Keap1 (100759410): kelch-like ECH-associated protein 1 isoform X1 [K10456]
* Nfe2l2 (100752102): nuclear factor erythroid 2-related factor 2 isoform X1 [K05638]
* Hmox1 (100756872): heme oxygenase 1 [K00510; EC 1.14.14.18]
* Nqo1 (100760905): NAD(P)H dehydrogenase [quinone] 1 [K00355; EC 1.6.5.2]
* 100754357: glutathione S-transferase-like [K00799; EC 2.5.1.18]
* 100753172: glutathione S-transferase alpha-5 [K00799; EC 2.5.1.18]
* 100753467: glutathione S-transferase alpha-3 isoform X1 [K00799; EC 2.5.1.18]
* 100753770: glutathione S-transferase A6 isoform X2 [K00799; EC 2.5.1.18]
* 100757858: glutathione S-transferase Mu 1 [K00799; EC 2.5.1.18]
* 100768110: glutathione S-transferase Mu 6 isoform X1 [K00799; EC 2.5.1.18]
* 100766772: glutathione S-transferase Y1 isoform X2 [K00799; EC 2.5.1.18]
* 100767530: glutathione S-transferase [K00799; EC 2.5.1.18]
* 100750644: glutathione S-transferase Mu 7 [K00799; EC 2.5.1.18]
* Gstm3 (100750357): glutathione S-transferase Mu 3 [K00799; EC 2.5.1.18]
* Gsto1 (100758427): glutathione S-transferase omega-1 isoform X5 [K00799; EC 2.5.1.18]
* 100753857: glutathione S-transferase A2 isoform X2 [K00799; EC 2.5.1.18]
* 100759107: glutathione S-transferase omega-2 isoform X2 [K00799; EC 2.5.1.18]
* 100750937: glutathione S-transferase Mu 2 isoform X2 [K00799; EC 2.5.1.18]
* 100768553: glutathione S-transferase theta-1 isoform X1 [K00799; EC 2.5.1.18]
* 100752137: glutathione S-transferase A2 isoform X1 [K00799; EC 2.5.1.18]
* 100753254: glutathione S-transferase A4 [K00799; EC 2.5.1.18]
* Mgst1 (100774867): microsomal glutathione S-transferase 1 [K00799; EC 2.5.1.18]
* Mgst3 (100759236): microsomal glutathione S-transferase 3 [K00799; EC 2.5.1.18]
* 100766034: glutathione S-transferase theta-2 [K00799; EC 2.5.1.18]
* 100765453: glutathione S-transferase theta-3 [K00799; EC 2.5.1.18]
* Mgst2 (100764249): microsomal glutathione S-transferase 2 [K00799; EC 2.5.1.18]
* 100765742: glutathione S-transferase theta-4 [K00799; EC 2.5.1.18]
* 113835189: glutathione S-transferase A2-like isoform X2 [K00799; EC 2.5.1.18]
* 113835190: glutathione S-transferase A2-like [K00799; EC 2.5.1.18]
* 100767818: glutathione S-transferase Mu 3 isoform X1 [K00799; EC 2.5.1.18]
* Gstp1 (100689311): glutathione S-transferase P 1 [K23790; EC 2.5.1.18]
* 100757534: glutathione S-transferase P 2 isoform X1 [K23790; EC 2.5.1.18]
* Txnrd1 (100771594): thioredoxin reductase 1, cytoplasmic [K22182; EC 1.8.1.9]
* Txnrd2 (100770343): thioredoxin reductase 2, mitochondrial isoform X7 [K22182; EC 1.8.1.9]
* Txnrd3 (100770105): thioredoxin reductase 3 isoform X2 [K22182; EC 1.8.1.9]
* Vhl (100751916): von Hippel-Lindau disease tumor suppressor isoform X2 [K03871]
* Eloc (100757872): elongin-C [K03872]
* 100750378: elongin-C-like [K03872]
* 100757582: elongin-C-like [K03872]
* 100765126: elongin-C-like [K03872]
* 100766274: elongin-C-like [K03872]
* 100758808: elongin-B [K03873]
* Elob (100772696): elongin-B isoform X2 [K03873]
* 113833831: elongin-B-like [K03873]
* 113833885: elongin-B-like [K03873]
* 113834552: Unknown elongin-B-like [K03873]
* Cul2 (100767582): cullin-2 [K03870]
* Egln3 (100754377): prolyl hydroxylase EGLN3 isoform X2 [K09592; EC 1.14.11.29]
* Egln2 (100771495): prolyl hydroxylase EGLN2 isoform X2 [K09592; EC 1.14.11.29]
* Egln1 (100772704): egl nine homolog 1 isoform X2 [K09592; EC 1.14.11.29]
* Fh (100773218): fumarate hydratase, mitochondrial isoform X1 [K01679; EC 4.2.1.2]
* Hif1a (100751293): hypoxia-inducible factor 1-alpha isoform X3 [K08268]
* Epas1 (100771160): endothelial PAS domain-containing protein 1 isoform X2 [K09095]
* Arnt (100752106): aryl hydrocarbon receptor nuclear translocator isoform X8 [K09097]
* Arnt2 (100773566): aryl hydrocarbon receptor nuclear translocator 2 isoform X2 [K15589]
* Ep300 (100762260): histone acetyltransferase p300 [K04498; EC 2.3.1.48]
* 100770451: histone lysine acetyltransferase CREBBP isoform X3 [K04498; EC 2.3.1.48]
* Slc2a1 (100753506): solute carrier family 2, facilitated glucose transporter member 1 [K07299]
* Jag1 (100750525): protein jagged-1 isoform X3 [K06052]
* Jag2 (100753300): protein jagged-2 isoform X2 [K21635]
* Dll1 (100750697): delta-like protein 1 [K06051]
* Dll4 (100763048): delta-like protein 4 isoform X2 [K06051]
* Dll3 (100773804): delta-like protein 3 isoform X2 [K06051]
* Notch1 (100761880): neurogenic locus notch homolog protein 1 isoform X2 [K02599]
* Notch2 (100771788): neurogenic locus notch homolog protein 2 isoform X2 [K20994]
* Notch3 (100753340): neurogenic locus notch homolog protein 3 isoform X3 [K20995]
* Notch4 (100765940): LOW QUALITY PROTEIN: neurogenic locus notch homolog protein 4 isoform X2 [K20996]
* Hes1 (100752756): transcription factor HES-1 isoform X2 [K06054]
* 113833739: transcription factor HES-5 [K06055]
* Hey1 (100752534): hairy/enhancer-of-split related with YRPW motif protein 1 isoform X3 [K09091]
* Heyl (100771786): hairy/enhancer-of-split related with YRPW motif-like protein [K09091]
* Hey2 (100755611): hairy/enhancer-of-split related with YRPW motif protein 2 isoform X2 [K09091]
* Flt4 (100766609): vascular endothelial growth factor receptor 3 isoform X2 [K05097; EC 2.7.10.1]
* Shh (100773402): sonic hedgehog protein isoform X2 [K11988]
* Ptch1 (100763926): protein patched homolog 1 isoform X3 [K06225]
* Smo (100762005): smoothened homolog isoform X2 [K06226]
* Kif7 (100762172): kinesin-like protein KIF7 isoform X2 [K18806]
* Sufu (100753058): suppressor of fused homolog isoform X4 [K06229]
* Gli1 (100763229): zinc finger protein GLI1 isoform X1 [K16797]
* Gli2 (100757572): zinc finger protein GLI2 isoform X1 [K16798]
* Gli3 (100762738): transcriptional activator GLI3 isoform X1 [K06230]
* Bmp2 (100752564): bone morphogenetic protein 2 isoform X2 [K21283]
* Bmp4 (100754303): bone morphogenetic protein 4 [K04662]
* Hhip (100771283): hedgehog-interacting protein [K06231]
* Ptch2 (100753887): LOW QUALITY PROTEIN: protein patched homolog 2 isoform X2 [K11101]
* Ar (100752675): androgen receptor isoform X3 [K08557]
* Hsp90aa1 (100689397): heat shock protein HSP 90-alpha [K04079]
* Hsp90b1 (100773331): endoplasmin [K09487]

Compounds on the reference map, across all species
Hydrogen peroxide; DNA; Calcium cation; Fumarate; (S)-Malate; Diacylglycerol; Cholesterol; Androstenedione; Progesterone; Phosphatidate; Nitric oxide; Testosterone; 3',5'-Cyclic AMP; Prostaglandin E2; 1-Acyl-sn-glycerol 3-phosphate; Superoxide; Cortisol; Cortisone; Retinoate; Estradiol-17beta; Dehydroepiandrosterone; D-myo-Inositol 1,4,5-trisphosphate; Acrolein; Dihydrotestosterone; Phosphatidylinositol-3,4,5-trisphosphate; Flutamide; 9-cis-Retinoic acid; 2-Amino-1-methyl-6-phenylimidazo[4,5-b]pyridine; Hydroxyl radical; Hydroperoxyl radical; 4-Hydroxynonenal
